Organism: Oryza sativa Japonica Group
Source: MapMan bin assignment (MapMan store resource 541)

Genes assigned to this bin (6):
LOC4351236 LOC4342793 LOC4345621 LOC4332426 LOC4340675 LOC4349526

MapMan bin: RNA processing > RNA export > TREX/THO ribonucleoparticle (RNP) trafficking complex > mRNA export adaptor activities > mRNA-binding adaptor (ALY/Tho4)
Identifier: 16.3.2.2.1
Parent bin: RNA processing > RNA export > TREX/THO ribonucleoparticle (RNP) trafficking complex > mRNA export adaptor activities
